Two-component system - Thermosynechococcus vestitus
KEGG pathway tel02020
Organism: Thermosynechococcus vestitus (Prokaryotes > Bacteria > Cyanobacteriota > Thermosynechococcus)
Derived from the reference map by orthology, which does not show that the pathway is active here.
Class: Environmental Information Processing > Signal transduction

[Interactions and regulation (reference wiring, genes placed by orthology)]
  Orthophosphate is linked to tll0925 [phoR] (relation type not given).
  tll0925 [phoR] activates tlr0589 [phoB] by phosphorylation.
  Manganese is linked to tll2351 [manS] (relation type not given).
  tll2351 [manS] activates tll2099 [manR] by phosphorylation.
  tll2099 [manR] represses expression of tll0820 [mntC], tll0819 [mntA] and tll2383 [mntB].
  tlr0437 [nblS] activates tlr0261 [nblR] by phosphorylation.
  tlr0029 [sasA] activates tlr2423 [rpaA] by phosphorylation.
  The complex of tll1022 [pilJ]/tlr0348 [pilJ] + ORF_ID:tll1023 activates tll1025 [pilG]/tlr0345 [pilG] and tll1024 [pilH]/tll2438 [pilH]/tlr0346 [pilH] by phosphorylation.
  The complex of ORF_ID:tll0570 + tll0569 [pixJ] + tll0568 [pixL] activates tll0572 [pixG] and tll0571 [pixH] by phosphorylation.

[Genes]
  tll0925: two-component sensor histidine kinase [K07636; EC 2.7.13.3]
  tlr0589: two-component response regulator [K07657]
  tlr1855: periplasmic phosphate-binding protein of phosphate ABC transporter [K02040]
  tlr2164: periplasmic phosphate-binding protein of phosphate ABC transporter [K02040]
  ORF_ID:tll1894 (tll1894): hypothetical protein [K02259; EC 1.17.99.9]
  dnaA (tlr0603): chromosomal replication initiator protein [K02313]
  tll2351: two-component sensor histidine kinase [K11520; EC 2.7.13.3]
  tll2099: two-component response regulator [K11521]
  tll0820: periplasmic-binding protein of chelated iron ABC transporter [K11601]
  tll0819: ATP-binding protein of chelated iron ABC transporter [K11603; EC 7.2.2.5]
  tll2383: permease protein of iron ABC transporter [K11602]
  tlr0437: two-component sensor histidine kinase [K07769; EC 2.7.13.3]
  tlr0261: two-component response regulator [K11332]
  tlr0029: two-component sensor histidine kinase [K08479; EC 2.7.13.3]
  tlr2423: two-component response regulator [K10697]
  tll2364: two-component response regulator [K11329]
  ORF_ID:tll2463 (tll2463): hypothetical protein [K08641; EC 3.4.13.22]
  ORF_ID:tll0932 (tll0932): putative carboxypeptidase [K07260; EC 3.4.17.14]
  tll1440: malic enzyme [K00027; EC 1.1.1.38]
  glnB (tll0591): nitrogen regulatory protein P-II [K04751]
  glnA (tll1588): glutamate--ammonia ligase [K01915; EC 6.3.1.2]
  ORF_ID:tll1011 (tll1011): pilin polypeptide PilA homolog [K02650]
  ORF_ID:tll1019 (tll1019): pilin polypeptide PilA homolog [K02650]
  ORF_ID:tlr0682 (tlr0682): similar to general secretory pathway protein G [K02650]
  cheW (tlr0347): ORF_ID:tlr0347; similar to chemotaxis protein CheW [K03408]
  tll1022: methyl-accepting chemotaxis protein [K02660]
  tlr0348: methyl-accepting chemotaxis protein [K02660]
  ORF_ID:tll1023 (tll1023): hypothetical protein [K02659]
  tll1025: two-component response regulator [K02657]
  tlr0345: two-component response regulator [K02657]
  tll1024: two-component response regulator [K02658]
  tll2438: two-component response regulator [K02658]
  tlr0346: two-component response regulator [K02658]
  tll0569: methyl-accepting chemotaxis protein [K11525]
  ORF_ID:tll0570 (tll0570): hypothetical protein [K11524]
  tll0568: two-component hybrid sensor and regulator [K11526]
  tll0572: two-component response regulator [K11522]
  tll0571: two-component response regulator [K11523]
  tll2136: transcriptional regulator [K10914]
  ORF_ID:tlr0497 (tlr0497): hypothetical protein [K10914]
  ORF_ID:tlr0598 (tlr0598): putative glutaminase [K01425; EC 3.5.1.2]
  tll0899: two-component sensor histidine kinase [K11356; EC 2.7.13.3]
  cydA (tll1602): cytochrome oxidase d subunit I [K00425; EC 7.1.1.7]
  cydB (tll1601): cytochrome oxidase d subunit II [K00426; EC 7.1.1.7]
  ORF_ID:tll1768 (tll1768): probable polysaccharide export protein [K01991]
  tlr1810: low molecular weight phosphotyrosine protein [K25307; EC 3.1.3.48]
  tll2040: UDP-N-acetylglucosamine 2-epimerase [K01791; EC 5.1.3.14]
